Organism: Spirodela polyrhiza
Source: MapMan bin assignment (MapMan store resource 545)

Genes assigned to this bin (1):
- spipo16g0054100

MapMan bin: Multi-process regulation > ROP-GTPase regulatory system > interactive protein kinase of ROP-GTPase activity (NCRK)
Identifier: 27.5.6
Parent bin: Multi-process regulation > ROP-GTPase regulatory system
